EMBL GEMs Pseudooceanicola nanhaiensis DSM 18065: Folate biosynthesis
Organism: Pseudooceanicola nanhaiensis DSM 18065
3 reactions and 1 gene.
The model file names no subsystems; reactions are grouped by the subsystem or pathway that their identifiers have in BiGG, VMH, KEGG or MetaCyc, so a group may be only a fragment of its pathway.

1. Dihydroneopterin aldolase
   Dihydroneopterin -> Glycolaldehyde + 2 Amino 4 hydroxy 6 hydroxymethyl 7 8 dihydropteridine  (cytosol)

2. Dihydropteroate synthase
   4-Aminobenzoate + 2 Amino 4 hydroxy 6 hydroxymethyl 7 8 dihydropteridine -> Dihydropteroate + H2O  (cytosol)
   Genes: WP_084178326.1

3. PABB, EC 2.6.1.85
   Chorismate + Ammonium -> 4-amino-4-deoxychorismate + H2O  (cytosol)